Pantothenate/CoA biosynthesis in Kocuria rhizophila DC2201

Genome GCF_000010285.1 (Actinomycetota); 8 of 13 orthologous groups present.

- PanB, Ketopantoate hydroxymethyltransferase (COG0413; EC 2.1.2.11): KRH_RS05285 (WP_012398156.1, 279 aa)
- PanD, Aspartate 1-decarboxylase (COG0853; EC 4.1.1.11): KRH_RS01820 (WP_012397452.1, 150 aa)
- GadA, Aspartate 1-decarboxylase (COG0076; EC 4.1.1.11): KRH_RS05335 (WP_041297345.1, 491 aa)
- PanC, Pantothenate synthetase (pantoate--beta-alanine ligase, AMP-forming) (COG0414; EC 6.3.2.1): KRH_RS09495 (WP_105590581.1, 282 aa)
- CoaA, Pantothenate kinase (COG1072; EC 2.7.1.33): KRH_RS03150 (WP_012397723.1, 318 aa)
- CoaBC, Phosphopantothenoylcysteine synthetase (COG0452; EC 4.1.1.36;EC 6.3.2.5): KRH_RS06495 (WP_012398395.1, 472 aa)
- CoaD, Phosphopantetheine adenylyltransferase (COG0669; EC 2.7.7.3): KRH_RS05070 (WP_012398112.1, 156 aa)
- CoaE, Dephospho-CoA kinase (COG0237; EC 2.7.1.24): KRH_RS05835 (WP_050738044.1, 797 aa), KRH_RS05840 (WP_050738045.1, 208 aa)
Not found in this genome: PanE (COG1893), aPPS (COG1701), PanK (COG5146), PoK (COG1829), CAB4 (COG1019)
